One subsystem of EMBL GEMs Mycobacterium aurum, a genome-scale metabolic model of Mycobacterium aurum: 20 reactions and 19 genes.
The model file names no subsystems; reactions are grouped by the subsystem or pathway that their identifiers have in BiGG, VMH, KEGG or MetaCyc, so a group may be only a fragment of its pathway.

- D-Erythrose 4-phosphate + H2O + Phosphoenolpyruvate -> 2-Dehydro-3-deoxy-D-arabino-heptonate 7-phosphate + Phosphate in the cytosol. 3-deoxy-D-arabino-heptulosonate 7-phosphate synthetase (EC 2.5.1.54), encoded by WP_087024449.1.
- 2-Dehydro-3-deoxy-D-arabino-heptonate 7-phosphate -> 3-Dehydroquinate + Phosphate in the cytosol. 3-dehydroquinate synthase (EC 4.2.3.4), encoded by WP_087022853.1.
- 3-Dehydroquinate -> 3-Dehydroshikimate + H2O in the cytosol. 3-dehydroquinate dehydratase, irreversible (EC 4.2.1.10), encoded by WP_087020337.1.
- 3-Dehydroshikimate + H+ + NADPH <-> NADP+ + Shikimate in the cytosol. Shikimate dehydrogenase (EC 1.1.1.282), encoded by WP_087022837.1 or WP_087026779.1.
- ATP + Shikimate -> ADP + H+ + Shikimate 5-phosphate in the cytosol. Shikimate kinase (EC 2.7.1.71), encoded by WP_087022851.1.
- Phosphoenolpyruvate + Shikimate 5-phosphate <-> 5-O-(1-Carboxyvinyl)-3-phosphoshikimate + Phosphate in the cytosol. 3-phosphoshikimate 1-carboxyvinyltransferase (EC 2.5.1.19), encoded by WP_087031681.1.
- 5-O-(1-Carboxyvinyl)-3-phosphoshikimate -> Chorismate + Phosphate in the cytosol. Chorismate synthase (EC 4.2.3.5), encoded by WP_087032070.1.
- Chorismate + L-Glutamine -> Anthranilate + L-Glutamate + H+ + Pyruvate in the cytosol. Anthranilate synthase (EC 4.1.3.27), encoded by WP_087022044.1 or WP_087023174.1.
- Anthranilate + 5-Phospho-alpha-D-ribose 1-diphosphate -> Diphosphate + N-(5-Phospho-D-ribosyl)anthranilate in the cytosol. Anthranilate phosphoribosyltransferase (EC 2.4.2.18), no gene assigned.
- N-(5-Phospho-D-ribosyl)anthranilate -> 1-(2-Carboxyphenylamino)-1-deoxy-D-ribulose 5-phosphate in the cytosol. Phosphoribosylanthranilate isomerase (irreversible) (EC 5.3.1.24), encoded by WP_087023159.1.
- 1-(2-Carboxyphenylamino)-1-deoxy-D-ribulose 5-phosphate + H+ -> C'-(3-Indolyl)-glycerol 3-phosphate + CO2 + H2O in the cytosol. Indole-3-glycerol-phosphate synthase (EC 4.1.1.48), encoded by WP_087023178.1.
- C'-(3-Indolyl)-glycerol 3-phosphate + L-Serine -> Glyceraldehyde 3-phosphate + H2O + L-Tryptophan in the cytosol. Tryptophan synthase (indoleglycerol phosphate) (EC 4.2.1.20), encoded by WP_087023180.1 and WP_087023182.1.
- C'-(3-Indolyl)-glycerol 3-phosphate -> Glyceraldehyde 3-phosphate + Indole in the cytosol. Tryptophan synthase (indoleglycerol phosphate) (EC 4.2.1.20), encoded by WP_087023180.1 and WP_087023182.1.
- Indole + L-Serine -> H2O + L-Tryptophan in the cytosol. Tryptophan synthase (indole) (EC 4.2.1.20), encoded by WP_087023450.1 or (WP_087023180.1 and WP_087023182.1).
- 2-Oxoglutarate + L-Phenylalanine <-> L-Glutamate + Phenylpyruvate in the cytosol. Phenylalanine transaminase (EC 2.6.1.9), encoded by WP_087021437.1.
- 2-Oxoglutarate + L-Tyrosine <-> 3-(4-Hydroxyphenyl)pyruvate + L-Glutamate in the cytosol. Tyrosine transaminase (EC 2.6.1.1, 2.6.1.5, 2.6.1.57), encoded by WP_087021437.1.
- CoA + Phenylpyruvate + Ferredoxin (oxidized form 4:2) <-> CO2 + H+ + Phenylacetyl-CoA + Ferredoxin (reduced form 4:2) in the cytosol. Indolepyruvate ferredoxin oxidoreductase (phenylpyvurate), no gene assigned.
- Chorismate -> Prephenate in the cytosol. Chorismate mutase (EC 5.4.99.5), encoded by WP_087031790.1.
- NAD+ + Prephenate -> 3-(4-Hydroxyphenyl)pyruvate + CO2 + NADH in the cytosol. Prephenate dehydrogenase (EC 1.3.1.12), encoded by WP_087028119.1.
- H+ + Prephenate -> CO2 + H2O + Phenylpyruvate in the cytosol. Prephenate dehydratase (EC 4.2.1.91), encoded by WP_087028345.1.

Subsystem: Tyrosine, Tryptophan, and Phenylalanine Metabolism